A KEGG organism pathway
Organism: Paucibacter sp. KCTC 42545 (Prokaryotes > Bacteria > Betaproteobacteria > Roseateles)
Derived from the reference map by orthology, which does not show that the pathway is active here.
Only part of this genome's gene assignments is listed here.

Reaction sequence 1:
1. L-Glutamate => N-Acetyl-L-glutamate. Acetyl-CoA + L-Glutamate <=> CoA + N-Acetyl-L-glutamate (R00259, EC 2.3.1.1). Catalysed by glutamate N-acetyltransferase / amino-acid N-acetyltransferase: argJ (AT984_02450); amino-acid N-acetyltransferase: AT984_12140.
2. N-Acetyl-L-glutamate => N-Acetyl-L-glutamate 5-phosphate. ATP + N-Acetyl-L-glutamate <=> ADP + N-Acetyl-L-glutamate 5-phosphate (R02649, EC 2.7.2.8). Catalysed by acetylglutamate kinase: AT984_13930.
3. N-Acetyl-L-glutamate 5-phosphate => N-Acetyl-L-glutamate 5-semialdehyde. N-Acetyl-L-glutamate 5-semialdehyde + Orthophosphate + NADP+ <=> N-Acetyl-L-glutamate 5-phosphate + NADPH + H+ (R03443, EC 1.2.1.38). Catalysed by N-acetyl-gamma-glutamyl-phosphate reductase: AT984_18580.
4. N-Acetyl-L-glutamate 5-semialdehyde => N-Acetylornithine. N-Acetylornithine + 2-Oxoglutarate <=> N-Acetyl-L-glutamate 5-semialdehyde + L-Glutamate (R02283, EC 2.6.1.11). Catalysed by acetylornithine/N-succinyldiaminopimelate aminotransferase: AT984_10270.
5. N-Acetylornithine <=> L-Ornithine. N-Acetylornithine + L-Glutamate <=> L-Ornithine + N-Acetyl-L-glutamate (R02282, EC 2.3.1.35). Catalysed by glutamate N-acetyltransferase / amino-acid N-acetyltransferase: argJ.

Reaction sequence 2:
1. Carbamoyl phosphate + L-Ornithine => L-Citrulline. Carbamoyl phosphate + L-Ornithine <=> Orthophosphate + L-Citrulline (R01398, EC 2.1.3.3). Catalysed by ornithine carbamoyltransferase: AT984_03605, AT984_10275.
2. L-Citrulline + L-Aspartate => N-(L-Arginino)succinate. ATP + L-Citrulline + L-Aspartate <=> AMP + Diphosphate + N-(L-Arginino)succinate (R01954, EC 6.3.4.5). Catalysed by argininosuccinate synthase: AT984_11030.
3. N-(L-Arginino)succinate => L-Arginine + Fumarate. N-(L-Arginino)succinate <=> Fumarate + L-Arginine (R01086, EC 4.3.2.1). Catalysed by argininosuccinate lyase: AT984_05150.

Reaction sequence 3 (genes listed for only part of it):
1. Ammonia => L-Glutamine. ATP + L-Glutamate + Ammonia <=> ADP + Orthophosphate + L-Glutamine (R00253, EC 6.3.1.2). Catalysed by glutamine synthetase: AT984_02995, AT984_07365, AT984_07990, AT984_20235.
2. L-Glutamine => Carbamoyl phosphate. 2 ATP + L-Glutamine + HCO3- + H2O <=> 2 ADP + Orthophosphate + L-Glutamate + Carbamoyl phosphate (R00575, EC 6.3.5.5). Catalysed by carbamoyl-phosphate synthase large subunit: carB (AT984_06675); carbamoyl-phosphate synthase small subunit: AT984_06670.
3. Carbamoyl phosphate => L-Citrulline. Reaction R01398 (AT984_03605, AT984_10275), as in step 1 of reaction sequence 2.
4. L-Citrulline => N-(L-Arginino)succinate. Reaction R01954 (AT984_11030), as in step 2 of reaction sequence 2.
5. N-(L-Arginino)succinate => L-Arginine. Reaction R01086 (AT984_05150), as in step 3 of reaction sequence 2.
6. L-Arginine => CO2 + Ammonia. Reaction R13308.

Further reactions:
  L-Arginine => L-Ornithine + Urea. L-Arginine + H2O <=> L-Ornithine + Urea (R00551, EC 3.5.3.1). Catalysed by arginase: AT984_13400.
  L-Glutamate <=> Ammonia. L-Glutamate + NAD+ + H2O <=> 2-Oxoglutarate + Ammonia + NADH + H+ (R00243, EC 1.4.1.2, 1.4.1.3). Catalysed by glutamate dehydrogenase (NAD(P)+): AT984_17730; glutamate dehydrogenase: AT984_06335.
  L-Glutamate <=> Ammonia. L-Glutamate + NADP+ + H2O <=> 2-Oxoglutarate + Ammonia + NADPH + H+ (R00248, EC 1.4.1.3). Catalysed by glutamate dehydrogenase (NAD(P)+): AT984_17730.
  L-Arginine <=> L-Citrulline. L-Arginine + H2O <=> L-Citrulline + Ammonia (R00552, EC 3.5.3.6). Catalysed by arginine deiminase: AT984_03610.
  L-Glutamine => Ammonia. L-Glutamine + H2O <=> L-Glutamate + Ammonia (R00256, EC 6.3.5.5). Catalysed by carbamoyl-phosphate synthase large subunit: carB; carbamoyl-phosphate synthase small subunit: AT984_06670.
  Urea => Ammonia + HCO3-. Urea + 2 H2O <=> HCO3- + 2 Ammonia (R13420, EC 3.5.1.5). Catalysed by urease subunit alpha: ureC (AT984_20485); urease subunit beta: ureB (AT984_20480); urease subunit gamma: ureA (AT984_20470).
  2-Oxoglutarate => L-Glutamate. L-Alanine + 2-Oxoglutarate <=> Pyruvate + L-Glutamate (R00258, EC 2.6.1.2). Catalysed by alanine-synthesizing transaminase: AT984_11880.

This pathway is Arginine biosynthesis - Paucibacter sp. KCTC 42545.
KEGG pathway pkt00220
Class: Metabolism > Amino acid metabolism

Modules complete in this genome:
  Ornithine biosynthesis, glutamate => ornithine (M00028)
  Arginine biosynthesis, ornithine => arginine (M00844)
